Pathway: Nicotinate and nicotinamide metabolism - Listeria monocytogenes L312 (serotype 4b)
KEGG pathway lmol00760
Organism: Listeria monocytogenes L312 (serotype 4b) (Prokaryotes > Bacteria > Bacilli > Listeria)
Derived from the reference map by orthology, which does not show that the pathway is active here.
Class: Metabolism > Metabolism of cofactors and vitamins

NAD biosynthesis, aspartate => quinolinate => NAD (module M00115, complete in this genome)
(1) L-Aspartate => Iminoaspartate. L-Aspartate + Oxygen <=> Iminoaspartate + Hydrogen peroxide (R00481, EC 1.4.3.16). Catalysed by L-aspartate oxidase: nadB (LMOL312_2026).
(2) Iminoaspartate => Quinolinate. Quinolinate + 2 H2O + Orthophosphate <=> Iminoaspartate + Glycerone phosphate (R04292, EC 2.5.1.72). Catalysed by quinolinate synthase: nadA (LMOL312_2028).
(3) Quinolinate => Nicotinate D-ribonucleotide. Nicotinate D-ribonucleotide + Diphosphate + CO2 <=> Quinolinate + 5-Phospho-alpha-D-ribose 1-diphosphate (R03348, EC 2.4.2.19). Catalysed by nicotinate-nucleotide pyrophosphorylase (carboxylating): nadC (LMOL312_2027).
(4) Nicotinate D-ribonucleotide <=> Deamino-NAD+. ATP + Nicotinate D-ribonucleotide <=> Diphosphate + Deamino-NAD+ (R03005, EC 2.7.7.18). Catalysed by nicotinate-nucleotide adenylyltransferase: nadD (LMOL312_1486).
(5) Deamino-NAD+ => NAD+. ATP + Deamino-NAD+ + Ammonia <=> AMP + Diphosphate + NAD+ (R00189, EC 6.3.1.5). Catalysed by NAD+ synthase: nadE (LMOL312_1087).

Further reactions
  Succinate semialdehyde => Succinate. Succinate semialdehyde + NAD+ + H2O <=> Succinate + NADH + H+ (R00713, EC 1.2.1.16). Catalysed by succinate-semialdehyde dehydrogenase / glutarate-semialdehyde dehydrogenase: gabD (LMOL312_0915).
  Succinate semialdehyde => Succinate. Succinate semialdehyde + NADP+ + H2O <=> Succinate + NADPH + H+ (R00714, EC 1.2.1.16, 1.2.1.79). Catalysed by succinate-semialdehyde dehydrogenase / glutarate-semialdehyde dehydrogenase: gabD.
  Nicotinate D-ribonucleotide <=> Nicotinate. Nicotinate D-ribonucleotide + Diphosphate + ADP + Orthophosphate <=> Nicotinate + 5-Phospho-alpha-D-ribose 1-diphosphate + ATP + H2O + H+ (R01724, EC 6.3.4.21). Catalysed by nicotinate phosphoribosyltransferase: pncB (LMOL312_1086).
  Nicotinate D-ribonucleoside <=> Nicotinate. Nicotinate D-ribonucleoside + Orthophosphate <=> Nicotinate + alpha-D-Ribose 1-phosphate + H+ (R02295, EC 2.4.2.1). Catalysed by purine-nucleoside phosphorylase: punA (LMOL312_1963); purine-nucleoside phosphorylase: deoD (LMOL312_1865).
  Nicotinamide => Nicotinate. Nicotinamide + H2O <=> Nicotinate + Ammonia (R01268, EC 3.5.1.19). Catalysed by nicotinamidase/pyrazinamidase: pncA (LMOL312_2530).
  Nicotinamide D-ribonucleotide <=> NAD+. ATP + Nicotinamide D-ribonucleotide <=> Diphosphate + NAD+ (R00137, EC 2.7.7.18). Catalysed by nicotinate-nucleotide adenylyltransferase: nadD.
  NAD+ => NADP+. ATP + NAD+ <=> ADP + NADP+ (R00104, EC 2.7.1.23). Catalysed by NAD+ kinase: ppnK (LMOL312_0968), LMOL312_1586.
  NAD+ => Nicotinamide. NAD+ + Histone N6-acetyl-L-lysine + H2O <=> Nicotinamide + Histone-L-lysine + O-Acetyl-ADP-ribose + H+ (R10633, EC 2.3.1.286). Catalysed by NAD-dependent protein deacetylase/lipoamidase: LMOL312_2706.
  NAD+ => Nicotinamide. NAD+ + Protein N6-acetyl-L-lysine + H2O <=> Nicotinamide + Protein lysine + O-Acetyl-ADP-ribose + H+ (R10634, EC 2.3.1.286). Catalysed by NAD-dependent protein deacetylase/lipoamidase: LMOL312_2706.
  Nicotinamide-beta-riboside <=> Nicotinamide. Nicotinamide-beta-riboside + Orthophosphate <=> Nicotinamide + alpha-D-Ribose 1-phosphate (R02294, EC 2.4.2.1). Catalysed by purine-nucleoside phosphorylase: punA; purine-nucleoside phosphorylase: deoD.

Compounds on the reference map, across all species
NAD+; NADP+; Pyruvate; Succinate; L-Aspartate; Glycerone phosphate; Fumarate; Nicotinamide; Propanoate; Succinate semialdehyde; Nicotinate; 4-Aminobutanoate; Nicotinamide D-ribonucleotide; Nicotine; Deamino-NAD+; 2,3-Dimethylmaleate; 6-Hydroxynicotinate; (S)-6-Hydroxynicotine; 2,5-Dihydroxypyridine; Nicotinate D-ribonucleotide; 6-Hydroxypseudooxynicotine; Maleic acid; Maleamate; Methylitaconate; 1-Methylnicotinamide; 2-Methyleneglutarate; (R)-6-Hydroxynicotine; 2,6-Dihydroxypyridine; Nicotinamide-beta-riboside; 2,3,6-Trihydroxypyridine; (2R,3S)-2,3-Dimethylmalate; Quinolinate; 6-Oxo-1,4,5,6-tetrahydronicotinate; Nicotinurate; Iminoaspartate; Nicotinate D-ribonucleoside; N1-Methyl-2-pyridone-5-carboxamide; N1-Methyl-4-pyridone-5-carboxamide; 1-Methylpyrrolinium; 2,6-Dihydroxynicotinate; 2,6-Dihydroxypseudooxynicotine; 4-Methylaminobutyrate; 2,6-Dihydroxy-N-methylmyosmine; Blue pigment; 2-Formylglutarate; (R)-Nicotine; (S)-2-(Hydroxymethyl)glutarate; N-Formylmaleamic acid; 4-Oxo-1-(3-pyridyl)-1-butanone; 3-Succinoylpyridine; 6-Hydroxy-3-succinoylpyridine; Pseudooxynicotine; 3,3'-Bipyridine-2,2',5,5',6,6'-hexol; 5-(N-Methyl-4,5-dihydro-1H-pyrrol-2-yl)pyridin-2-ol; N-Methylmyosmine

Modules complete in this genome
  NAD biosynthesis, aspartate => quinolinate => NAD (M00115)

Related pathways
  Citrate cycle (TCA cycle); Alanine, aspartate and glutamate metabolism; Tryptophan metabolism; Pyruvate metabolism; C5-Branched dibasic acid metabolism
